A KEGG organism pathway
Organism: Petaurus breviceps papuanus (sugar glider) (Eukaryotes > Animals > Mammals > other Metatheria)
Projected from a reference pathway through KEGG orthologs, so not all of it need apply to this organism.

[Interactions and regulation (reference wiring, genes placed by orthology)]
* TP53 indirectly activates SCO2.
* SIRT6 inhibits MYC and HIF1A.
* KIT group (KIT, MET, RET, EGFR, ERBB2, NTRK1, NTRK3, PDGFRA, PDGFRB, FGFR1, FGFR2, FGFR3, FLT3) indirectly activates NRAS.
* NRAS activates RAF1.
* RAF1 activates MAP2K1/MAP2K2 by phosphorylation.
* MAP2K1/MAP2K2 activates MAPK3/MAPK1 by phosphorylation.
* MAPK3/MAPK1 activates MYC by phosphorylation.
* MYC induces expression of GLS/GLS2, SLC1A5, SLC2A2, SLC2A1, HK1 group (HK1, HK2, HK3, 138148653 [HK]), 138156823 [PGAM], PKM and LDHA/138170532 [LDH]/138175774 [LDH].
* TP53 has lost its interaction with SCO2.
* TP53 has lost its interaction with G6PD/138147293 [G6PD] and SLC2A1/SLC2A2.
* SIRT6 has lost its interaction with MYC and HIF1A.
* HIF1A induces expression of SLC2A1, HK1 group, 138156823 [PGAM], LDHA/138170532 [LDH]/138175774 [LDH], PKM, PFKP/PFKM/PFKL and PDK1.
* EGFR indirectly activates PIK3CB group (PIK3CB, PIK3CD, PIK3CA, PIK3R2, PIK3R1, 138165020 [PIK3R1_2_3], 138165383 [PIK3R1_2_3]).
* PIK3CB group indirectly activates AKT3/AKT2/AKT1.
* AKT3/AKT2/AKT1 indirectly activates MTOR.
* MTOR indirectly activates HIF1A and SLC7A5.
* ERBB2 indirectly activates PIK3CB group.
* MET indirectly activates PIK3CB group.
* TP53 has lost its interaction with TIGAR and PTEN.
* PDK1 inhibits PDHA1/PDHB/138150874 [PDHA].

[Genes]
* LDHA (138149824): L-lactate dehydrogenase A chain [K00016; EC 1.1.1.27]
* 138170532: L-lactate dehydrogenase A chain-like [K00016; EC 1.1.1.27]
* 138175774: L-lactate dehydrogenase B chain isoform X1 [K00016; EC 1.1.1.27]
* IDH1 (138151688): isocitrate dehydrogenase [K00031; EC 1.1.1.42]
* IDH2 (138169287): isocitrate dehydrogenase [K00031; EC 1.1.1.42]
* G6PD (138142667): glucose-6-phosphate 1-dehydrogenase [K00036; EC 1.1.1.49, 1.1.1.363]
* 138147293: glucose-6-phosphate 1-dehydrogenase [K00036; EC 1.1.1.49, 1.1.1.363]
* PDHA1 (138142390): pyruvate dehydrogenase E1 component subunit alpha [K00161; EC 1.2.4.1]
* 138150874: pyruvate dehydrogenase E1 component subunit alpha [K00161; EC 1.2.4.1]
* PDHB (138158173): pyruvate dehydrogenase E1 component subunit beta [K00162; EC 1.2.4.1]
* HK1 (138148651): hexokinase [K00844; EC 2.7.1.1]
* 138148653: hexokinase [K00844; EC 2.7.1.1]
* HK2 (138152146): hexokinase [K00844; EC 2.7.1.1]
* HK3 (138153392): hexokinase [K00844; EC 2.7.1.1]
* PFKP (138160019): 6-phosphofructokinase 1 [K00850; EC 2.7.1.11]
* PFKM (138164703): 6-phosphofructokinase 1 [K00850; EC 2.7.1.11]
* PFKL (138170793): 6-phosphofructokinase 1 [K00850; EC 2.7.1.11]
* PKM (138145603): pyruvate kinase [K00873; EC 2.7.1.40]
* PIK3CB (138142833): phosphatidylinositol-4,5-bisphosphate 3-kinase catalytic subunit alpha/beta/delta [K00922; EC 2.7.1.153]
* PIK3CD (138154225): phosphatidylinositol-4,5-bisphosphate 3-kinase catalytic subunit alpha/beta/delta [K00922; EC 2.7.1.153]
* PIK3CA (138174464): phosphatidylinositol-4,5-bisphosphate 3-kinase catalytic subunit alpha/beta/delta [K00922; EC 2.7.1.153]
* PTEN (138172156): phosphatidylinositol-3,4,5-trisphosphate 3-phosphatase and dual-specificity protein phosphatase PTEN [K01110; EC 3.1.3.16, 3.1.3.48, 3.1.3.67]
* GLS (138147614): glutaminase [K01425; EC 3.5.1.2]
* GLS2 (138154685): glutaminase [K01425; EC 3.5.1.2]
* 138156823: phosphoglycerate mutase 1 [K01834; EC 5.4.2.11]
* PIK3R2 (138143450): phosphoinositide-3-kinase regulatory subunit alpha/beta/delta [K02649]
* 138165020: phosphoinositide-3-kinase regulatory subunit alpha/beta/delta [K02649]
* 138165383: phosphoinositide-3-kinase regulatory subunit alpha/beta/delta [K02649]
* PIK3R1 (138167502): phosphoinositide-3-kinase regulatory subunit alpha/beta/delta [K02649]
* NTRK1 (138176738): (RefSeq) high affinity nerve growth factor receptor [K03176; EC 2.7.10.1]
* EGFR (138157940): (RefSeq) epidermal growth factor receptor [K04361; EC 2.7.10.1]
* FGFR1 (138152113): (RefSeq) fibroblast growth factor receptor 1 isoform X1 [K04362; EC 2.7.10.1]
* PDGFRA (138175015): (RefSeq) platelet-derived growth factor receptor alpha isoform X1 [K04363; EC 2.7.10.1]
* RAF1 (138158036): (RefSeq) RAF proto-oncogene serine\/threonine-protein kinase [K04366; EC 2.7.11.1]
* MAP2K1 (138169106): (RefSeq) dual specificity mitogen-activated protein kinase kinase 1 isoform X1 [K04368; EC 2.7.12.2]
* MAP2K2 (138160244): (RefSeq) dual specificity mitogen-activated protein kinase kinase 2 isoform X1 [K04369; EC 2.7.12.2]
* MAPK3 (138142603): (RefSeq) mitogen-activated protein kinase 3 isoform X1 [K04371; EC 2.7.11.24]
* MAPK1 (138171419): (RefSeq) mitogen-activated protein kinase 1 [K04371; EC 2.7.11.24]
* MYC (138156088): Myc proto-oncogene protein [K04377]
* TP53 (138173979): tumor protein p53 [K04451]
* AKT3 (138143237): (RefSeq) RAC-gamma serine\/threonine-protein kinase [K04456; EC 2.7.11.1]
* AKT2 (138154252): (RefSeq) RAC-beta serine\/threonine-protein kinase [K04456; EC 2.7.11.1]
* AKT1 (138173755): (RefSeq) RAC-alpha serine\/threonine-protein kinase isoform X1 [K04456; EC 2.7.11.1]
* ERBB2 (138150811): (RefSeq) receptor tyrosine-protein kinase erbB-2 [K05083; EC 2.7.10.1]
* PDGFRB (138172874): (RefSeq) platelet-derived growth factor receptor beta [K05089; EC 2.7.10.1]
* KIT (138175016): (RefSeq) mast\/stem cell growth factor receptor Kit isoform X1 [K05091; EC 2.7.10.1]
* FLT3 (138154692): (RefSeq) receptor-type tyrosine-protein kinase FLT3 isoform X1 [K05092; EC 2.7.10.1]
* FGFR2 (138169564): (RefSeq) fibroblast growth factor receptor 2 isoform X1 [K05093; EC 2.7.10.1]
* FGFR3 (138148491): (RefSeq) fibroblast growth factor receptor 3 isoform X1 [K05094; EC 2.7.10.1]
* MET (138176289): (RefSeq) hepatocyte growth factor receptor [K05099; EC 2.7.10.1]
* NTRK3 (138169252): (RefSeq) NT-3 growth factor receptor isoform X1 [K05101; EC 2.7.10.1]
* RET (138146448): (RefSeq) LOW QUALITY PROTEIN: proto-oncogene tyrosine-protein kinase receptor Ret [K05126; EC 2.7.10.1]
* SLC1A5 (138161978): solute carrier family 1 (neutral amino acid transporter), member 5 [K05616]
* MTOR (138154328): (RefSeq) serine\/threonine-protein kinase mTOR [K07203; EC 2.7.11.1]
* SLC2A1 (138146354): MFS transporter, SP family, solute carrier family 2 (facilitated glucose transporter), member 1 [K07299]
* SLC2A2 (138157885): MFS transporter, SP family, solute carrier family 2 (facilitated glucose transporter), member 2 [K07593]
* NRAS (138162824): GTPase NRas [K07828]
* SLC16A3 (138142901): MFS transporter, MCT family, solute carrier family 16 (monocarboxylic acid transporters), member 3 [K08180]
* HIF1A (138164334): hypoxia-inducible factor 1 alpha [K08268]
* SIRT3 (138176992): NAD-dependent protein deacetylase sirtuin 3 [K11413; EC 2.3.1.286]
* SIRT6 (138160236): NAD-dependent protein deacetylase sirtuin 6 [K11416; EC 2.3.1.286]
* PDK1 (138155224): (RefSeq) pyruvate dehydrogenase (acetyl-transferring) kinase isozyme 1, mitochondrial isoform X1 [K12077; EC 2.7.11.2]
* GCK (138149245): glucokinase [K12407; EC 2.7.1.2]
* SLC7A5 (138159335): solute carrier family 7 (L-type amino acid transporter), member 5 [K13780]
* TIGAR (138171924): fructose-2,6-bisphosphatase [K14634; EC 3.1.3.46]
* SCO2 (138173045): protein SCO2 [K23755]

Name of this pathway: Central carbon metabolism in cancer - Petaurus breviceps papuanus (sugar glider)
KEGG pathway pbrv05230
Class: Human Diseases > Cancer: overview

Malignant transformation of cells requires specific adaptations of cellular metabolism to support growth and survival. In the early twentieth century, Otto Warburg established that there are fundamental differences in the central metabolic pathways operating in malignant tissue. He showed that cancer cells consume a large amount of glucose, maintain high rate of glycolysis and convert a majority of glucose into lactic acid even under normal oxygen concentrations (Warburg's Effects). More recently, it has been recognized that the 'Warburg effect' encompasses a similarly increased utilization of glutamine. From the intermediate molecules provided by enhanced glycolysis and glutaminolysis, cancer cells synthesize most of the macromolecules required for the duplication of their biomass and genome. These cancer-specific alterations represent a major consequence of genetic mutations and the ensuing changes of signalling pathways in cancer cells. Three transcription factors, c-MYC, HIF-1 and p53, are key regulators and coordinate regulation of cancer metabolism in different ways, and many other oncogenes and tumor suppressor genes cluster along the signaling pathways that regulate c-MYC, HIF-1 and p53.
